Ubiquinone and other terpenoid-quinone biosynthesis - Chitinophaga pinensis
KEGG pathway cpi00130
Organism: Chitinophaga pinensis (Prokaryotes > Bacteria > Bacteroidota > Chitinophaga)
The steps and any description are KEGG's general ones. This genome's genes are matched to them by orthology.
Class: Metabolism > Metabolism of cofactors and vitamins

## Menaquinone biosynthesis, futalosine pathway (module M00930, complete in this genome)
1. Chorismate => 3-[(1-Carboxyvinyl)oxy]benzoate. Chorismate <=> 3-[(1-Carboxyvinyl)oxy]benzoate + H2O (R10666, EC 4.2.1.151). Catalysed by chorismate dehydratase: Cpin_4038.
2. 3-[(1-Carboxyvinyl)oxy]benzoate => 6-Amino-6-deoxyfutalosine. S-Adenosyl-L-methionine + 3-[(1-Carboxyvinyl)oxy]benzoate + H2O <=> 6-Amino-6-deoxyfutalosine + L-Methionine + HCO3- (R10667, EC 2.5.1.120). Catalysed by aminodeoxyfutalosine synthase: Cpin_4713.
3. 6-Amino-6-deoxyfutalosine => Futalosine. 6-Amino-6-deoxyfutalosine + H2O <=> Futalosine + Ammonia (R10695, EC 3.5.4.40). Catalysed by aminodeoxyfutalosine deaminase: Cpin_0441.
4. Futalosine => Dehypoxanthine futalosine. Futalosine + H2O <=> Dehypoxanthine futalosine + Hypoxanthine (R08587, EC 3.2.2.26). Catalysed by futalosine hydrolase: Cpin_6958.
5. Dehypoxanthine futalosine => Cyclic dehypoxanthine futalosine. Dehypoxanthine futalosine + S-Adenosyl-L-methionine <=> Cyclic dehypoxanthine futalosine + 5'-Deoxyadenosine + L-Methionine (R08588, EC 1.21.98.1). Catalysed by cyclic dehypoxanthinyl futalosine synthase: Cpin_0701.
6. Cyclic dehypoxanthine futalosine => 1,4-Dihydroxy-6-naphthoate. Cyclic dehypoxanthine futalosine <=> 1,4-Dihydroxy-6-naphthoate + Glycerone (R08589, EC 4.1.99.29). Catalysed by 5,8-dihydroxy-2-naphthoate synthase: Cpin_6959.

## Further reactions
* 1,4-Dihydroxy-2-naphthoyl-CoA => 1,4-Dihydroxy-2-naphthoate. 1,4-Dihydroxy-2-naphthoyl-CoA + H2O <=> 1,4-Dihydroxy-2-naphthoate + CoA (R07262, EC 3.1.2.28). Catalysed by 1,4-dihydroxy-2-naphthoyl-CoA hydrolase: Cpin_6229.
* 4-Hydroxybenzoate + all-trans-Polyprenyl diphosphate => 4-Hydroxy-3-polyprenylbenzoate. all-trans-Polyprenyl diphosphate + 4-Hydroxybenzoate <=> 4-Hydroxy-3-polyprenylbenzoate + Diphosphate (R05000, EC 2.5.1.39). Catalysed by 4-hydroxybenzoate polyprenyltransferase: Cpin_1902.
* 2-Methoxy-6-all-trans-polyprenyl-1,4-benzoquinol => 5-Methoxy-2-methyl-3-(all-trans-polyprenyl)benzene-1,4-diol. S-Adenosyl-L-methionine + 2-Methoxy-6-all-trans-polyprenyl-1,4-benzoquinol <=> S-Adenosyl-L-homocysteine + 5-Methoxy-2-methyl-3-(all-trans-polyprenyl)benzene-1,4-diol (R09737, EC 2.1.1.201). Catalysed by demethylmenaquinone methyltransferase / 2-methoxy-6-polyprenyl-1,4-benzoquinol methylase: Cpin_7094.
* Demethylmenaquinol => Menaquinol. Demethylmenaquinol + S-Adenosyl-L-methionine <=> Menaquinol + S-Adenosyl-L-homocysteine (R09736, EC 2.1.1.163). Catalysed by demethylmenaquinone methyltransferase / 2-methoxy-6-polyprenyl-1,4-benzoquinol methylase: Cpin_7094.
* 4-Hydroxy-3-polyprenylbenzoate => 2-Polyprenylphenol. 2-Polyprenylphenol + CO2 <=> 4-Hydroxy-3-polyprenylbenzoate (R04985, EC 4.1.1.98). Catalysed by 4-hydroxy-3-polyprenylbenzoate decarboxylase: Cpin_3368; flavin prenyltransferase: Cpin_2344.
* Phylloquinone => Phylloquinol. Phylloquinone + NADH + H+ <=> Phylloquinol + NAD+ (R03816, EC 1.6.5.2). Catalysed by NAD(P)H dehydrogenase (quinone): Cpin_6649; NAD(P)H dehydrogenase (quinone): Cpin_5355; NAD(P)H dehydrogenase (quinone): Cpin_0253, Cpin_0640, Cpin_4244.
* Menaquinone => Menaquinol. Menaquinone + H+ + NADH <=> Menaquinol + NAD+ (R02964, EC 1.6.5.2). Catalysed by NAD(P)H dehydrogenase (quinone): Cpin_6649; NAD(P)H dehydrogenase (quinone): Cpin_5355; NAD(P)H dehydrogenase (quinone): Cpin_0253, Cpin_0640, Cpin_4244.
* 3-(4-Hydroxyphenyl)pyruvate => Homogentisate. 3-(4-Hydroxyphenyl)pyruvate + Oxygen <=> Homogentisate + CO2 (R02521, EC 1.13.11.27). Catalysed by 4-hydroxyphenylpyruvate dioxygenase: Cpin_5420.
* 2-Polyprenyl-6-methoxy-1,4-benzoquinone + S-Adenosyl-L-methionine <=> 2-Polyprenyl-3-methyl-6-methoxy-1,4-benzoquinone + S-Adenosyl-L-homocysteine (R08774). Catalysed by demethylmenaquinone methyltransferase / 2-methoxy-6-polyprenyl-1,4-benzoquinol methylase: Cpin_7094.

## Modules complete in this genome
* Menaquinone biosynthesis, futalosine pathway (M00930)
